phylloquinol biosynthesis

Organism: Oryza glaberrima
Source: OglaberrimaCyc enzyme list, placed on PMN pathways by enzyme name (computationally predicted pathway/genome database)

Steps:
1. 1,4-dihydroxy-2-naphthoate + an oxidized electron carrier => 2-carboxy-1,4-naphthoquinone + a reduced two electron carrier (RXN-17066)
   no enzyme is linked to this step in the database
2. 2-carboxy-1,4-naphthoquinone + phytyl diphosphate + H+ => demethylphylloquinone + diphosphate + CO2 (EC 2.5.1.130; RXN-7568)
   enzyme: 1,4-dihydroxy-2-naphthoate phytyltransferase, encoded by ORGLA03G0063600
3. demethylphylloquinone + NADPH + H+ => demethylphylloquinol + NADP+ (EC 1.6.5.12; RXN-17007)
   enzyme: demethylphylloquinone dehydrogenase, encoded by ORGLA06G0068400
4. S-adenosyl-L-methionine + demethylphylloquinol => phylloquinol + S-adenosyl-L-homocysteine + H+ (EC 2.1.1.329; RXN-7569)
   enzyme: demethylphylloquinol methyltransferase, encoded by ORGLA04G0152800

Genes (3): ORGLA03G0063600, ORGLA06G0068400, MENG

Identifier: PWY-5027
Synonyms: vitamin K1 biosynthesis; phylloquinone biosynthesis
Pathway class: Phylloquinol Biosynthesis; Vitamin Biosynthesis
Part of: superpathway of phylloquinol biosynthesis
Linked pathways: 1,4-dihydroxy-2-naphthoate -> 1,4-dihydroxy-2-naphthoate biosynthesis II (plants); chorismate -> chorismate biosynthesis I
Evidence in the reference record: computational

Summary (from the reference record of this pathway):
General background: Phylloquinone (vitamin K1, 2-methyl-3-phytyl-1,4-naphthoquinone) acts as the electron transfer cofactor A1 of photosystem I (PS I) in higher plants and cyanobacteria. In microbial organisms a very similar compound menaquinone (menaquinol-8 biosynthesis) plays an essential role in several anaerobic electron transport systems [PMID 8626063]. The chemical structure of menaquinone (vitamin K2) exhibits a partly unsaturated predominantly C-40 side chain whereas phylloquinone consists of a mostly saturated, C-20 phytyl side chain [PMID 15686525]. The biosynthesis of phylloquinone was studied in detail in the cyanobacteria Synechocystis sp. PCC 6803 and the genes encoding enzymes of this pathway were identified by comparison with genes encoding enzymes of the menaquinone biosynthetic pathway in Escherichia coli [PMID 8626063]. With the isolation and functional confirmation of the homolog genes in Synechocystis encoding for phytyl transferase, 1,4-dihydroxy-2-naphthoate synthase [PMID 10722690], 2-phytyl-1,4-naphthoquinone methyltransferase [PMID 11772039], SHCHC synthase and o-succinylbenzoic acid-CoA synthase most of the enzymatic steps of the phylloquinone bisoynthesis have been determined and proven to be highly identical with those in the menaquinone biosynthesis. The biosynthesis of certain components of the multienzyme complex PS I of cyanobacteria and plants such as phylloquinone have been found to follow analogous routes including corresponding enzymatic activities which reflects the function and phylogenetic origin of PS I in photosynthetic species. About the pathway: The enzymatic steps involved in the biosynthesis of phylloquinone in cyanobacteria and plants are almost identical to the biosynthetic route leading to the microbial complement menaquinone. However, it has been demonstrated in cell suspensions of Galium mollugo that the formation of the key intermediate 1,4-dihydroxy-2-naphtoate (DHNA) preferably occurs via 4-(2'-carboxyphenyl)-4-oxobutyryl CoA. The o-succinylbenzoate CoA ligase catalyzes the attachment of the CoA to the C1 of the side chain of o-succinylbenzoate (OSB), creating the "aliphatic" variant of o-succinylbenzoate-CoA instead of forming the "aromatic" isomer where the CoA ester is attached to the aromatic carboxyl group. The following reaction, the prenylation of DHNA is the discernible step between phylloquinone and menaquinone biosynthesis. The DHNA phytyltransferase catalyzes the attachment of a C-20 phytyl side chain leading to demethylphylloquinone [PMID 15686525], whereas the microbial DHNA octaprenyltransferase attaches a C-40 side chain forming demethylmenaquinone-8. It has been found that phylloquinone is not absolutely required for efficient electron transfer in PS I [PMID 10722690]. In Synechocystis sp. PCC 6803 benzoquinones such as plastoquinone-9, usually acting as secondary electron acceptor in PS II [PMID 11470786] [PMID 15681848] can efficiently replace phylloquinone in the A1-site of PS I as a one-electron cofactor. However, as shown in an Arabidopsis mutant the deficiency of phylloquinone causes distortions in the thylakoid structure of chloroplasts, may abolish PS I and affects the functionality of PS II [PMID 15686525].
